XMP biosynthesis via de novo pathway in Arcobacter nitrofigilis DSM 7299

Class: Purine metabolism. Proteins placed by automatic annotation (unreviewed entries).

Sub-pathway: XMP from IMP
Step 1 of 1: IMP dehydrogenase (EC 1.1.1.205). Genes: guaB (Arnit_1431, D5V5F4)
  IMP + NAD(+) + H2O = XMP + NADH + H(+) [RHEA:11708]
